EMBL GEMs Halomonas anticariensis FP35 DSM 16096: Fatty acid activation
Organism: Halomonas anticariensis FP35 DSM 16096
3 reactions and 2 genes.
The model file names no subsystems; reactions are grouped by the subsystem or pathway that their identifiers have in BiGG, VMH, KEGG or MetaCyc, so a group may be only a fragment of its pathway.

1. Fatty acid  CoA ligase  hexadecanoate (FACOAL160), EC 6.2.1.3
   ATP + CoA + Hexadecanoate (n-C16:0) => AMP + Palmitoyl-CoA (n-C16:0CoA) + Diphosphate  (cytosol)
   Genes: WP_016415317.1 or WP_016416992.1

2. Fatty acid  CoA ligase  hexadecenoate (FACOAL161)
   ATP + CoA + Hexadecenoate (n-C16:1) => AMP + Hexadecenoyl-CoA (n-C16:1CoA) + Diphosphate  (cytosol)
   Genes: WP_016415317.1 or WP_016416992.1

3. Fatty acid  CoA ligase  octadecenoate (FACOAL181)
   ATP + CoA + Octadecenoate (n-C18:1) => AMP + Octadecenoyl-CoA (n-C18:1CoA) + Diphosphate  (cytosol)
   Genes: WP_016415317.1 or WP_016416992.1

Genes: WP_016415317.1, WP_016416992.1